Retinol metabolism - Haliotis rufescens (red abalone)
KEGG pathway hrf00830
Organism: Haliotis rufescens (red abalone) (Eukaryotes > Animals > other Protostomes > Mollusks)
Derived from the reference map by orthology, which does not show that the pathway is active here.
Class: Metabolism > Metabolism of cofactors and vitamins

Reactions
beta-Carotene => Retinal. beta-Carotene + Oxygen <=> 2 Retinal (R00032, EC 1.13.11.63). Catalysed by beta-carotene 15,15'-dioxygenase: 124127802, 124136145, 124136147, 124136226.
Retinal => Retinoate. Retinal + NAD+ + H2O <=> Retinoate + NADH + H+ (R02123, EC 1.2.1.36). Catalysed by retinal dehydrogenase: 124147014, 124147015, 124147016.
Retinoate => all-trans-Retinoyl-beta-glucuronide. Retinoate + UDP-glucuronate <=> all-trans-Retinoyl-beta-glucuronide + UDP (R02902, EC 2.4.1.17). Catalysed by glucuronosyltransferase: 124122346, 124124276, 124132053, 124132055, 124132056, 124132057, 124132058, 124134925, 124135406, 124147287, 124150953.
Retinoate => all-trans-18-Hydroxyretinoic acid. Retinoate + [Reduced NADPH---hemoprotein reductase] + Oxygen <=> all-trans-18-Hydroxyretinoic acid + [Oxidized NADPH---hemoprotein reductase] + H2O (R08390, EC 1.14.14.1, 1.14.14.-). Catalysed by cytochrome P450 family 1 subfamily A1: 124120352, 124120359, 124131529, 124140277; cytochrome P450 family 2 subfamily C: 124113633; cytochrome P450 family 3 subfamily A: 124110308, 124114395, 124114676, 124115565, 124116408, 124116440, 124116794, 124121587, 124124725, 124124819, 124132691, 124133885, 124137120, 124139642, 124141696, 124141698, 124141708, 124141762, 124142422, 124142992, 124143001, 124143013, 124143022, 124143023, 124143073, 124143074, 124149278, 124150323, 124150346, 124151330, 124152675; cytochrome P450 family 26 subfamily C: 124139382.
Retinoate => all-trans-5,6-Epoxyretinoic acid. Retinoate + NADPH + H+ + Oxygen <=> all-trans-5,6-Epoxyretinoic acid + NADP+ + H2O (R08391, EC 1.14.14.1). Catalysed by cytochrome P450 family 3 subfamily A: 124110308, 124114395, 124114676, 124115565, 124116408, 124116440, 124116794, 124121587, 124124725, 124124819, 124132691, 124133885, 124137120, 124139642, 124141696, 124141698, 124141708, 124141762, 124142422, 124142992, 124143001, 124143013, 124143022, 124143023, 124143073, 124143074, 124149278, 124150323, 124150346, 124151330, 124152675.
Retinoate => all-trans-4-Hydroxyretinoic acid. Retinoate + [Reduced NADPH---hemoprotein reductase] + Oxygen <=> all-trans-4-Hydroxyretinoic acid + [Oxidized NADPH---hemoprotein reductase] + H2O (R08392, EC 1.14.14.1, 1.14.14.-). Catalysed by cytochrome P450 family 1 subfamily A1: 124120352, 124120359, 124131529, 124140277; cytochrome P450 family 2 subfamily C: 124113633; cytochrome P450 family 3 subfamily A: 124110308, 124114395, 124114676, 124115565, 124116408, 124116440, 124116794, 124121587, 124124725, 124124819, 124132691, 124133885, 124137120, 124139642, 124141696, 124141698, 124141708, 124141762, 124142422, 124142992, 124143001, 124143013, 124143022, 124143023, 124143073, 124143074, 124149278, 124150323, 124150346, 124151330, 124152675; cytochrome P450 family 26 subfamily C: 124139382.
11-cis-Retinol => 11-cis-Retinyl palmitate. Palmitoyl-CoA + 11-cis-Retinol <=> CoA + 11-cis-Retinyl palmitate (R08381, EC 2.3.1.76). Catalysed by diacylglycerol O-acyltransferase 1: 124138908.
9-cis-Retinal => 9-cis-Retinoic acid. 9-cis-Retinal + NAD+ + H2O <=> 9-cis-Retinoic acid + NADH + H+ (R08385, EC 1.2.1.36). Catalysed by retinal dehydrogenase: 124147014, 124147015, 124147016.
9-cis-Retinol <=> 9-cis-Retinal. 9-cis-Retinol + NADP+ <=> 9-cis-Retinal + NADPH + H+ (R08383, EC 1.1.1.-). Catalysed by dehydrogenase/reductase SDR family member 4: 124114744; retinol dehydrogenase 12: 124115877, 124140951, 124140952, 124141660, 124151512.
Retinol <=> Retinal. Retinol + NAD+ <=> Retinal + NADH + H+ (R02124, EC 1.1.1.1, 1.1.1.105). Catalysed by S-(hydroxymethyl)glutathione dehydrogenase / alcohol dehydrogenase: 124110833; all-trans-retinol dehydrogenase (NAD+): 124117470, 124139466, 124139467, 124149281.
Retinol => Retinyl ester. Acyl-CoA + Retinol <=> CoA + Retinyl ester (R02366, EC 2.3.1.76). Catalysed by diacylglycerol O-acyltransferase 1: 124138908.
Retinyl ester => Retinol. Retinyl palmitate + H2O <=> Retinol + Hexadecanoic acid (R02368, EC 3.1.1.-). Catalysed by patatin-like phospholipase domain-containing protein 4: 124139529.
Retinol <=> Retinyl palmitate. Palmitoyl-CoA + Retinol <=> CoA + Retinyl palmitate (R02367, EC 2.3.1.76). Catalysed by diacylglycerol O-acyltransferase 1: 124138908.
Retinol => all-trans-13,14-Dihydroretinol. all-trans-13,14-Dihydroretinol + Acceptor <=> Retinol + Reduced acceptor (R07163, EC 1.3.99.23). Catalysed by all-trans-retinol 13,14-reductase: 124151870.
Retinol <=> Retinal. Retinol + NADP+ <=> Retinal + NADPH + H+ (R08379, EC 1.1.1.300). Catalysed by dehydrogenase/reductase SDR family member 4: 124114744; retinol dehydrogenase 12: 124115877, 124140951, 124140952, 124141660, 124151512.
Retinol => all-trans-3,4-Didehydroretinol. Retinol + 2 Reduced adrenal ferredoxin + 2 H+ + Oxygen <=> all-trans-3,4-Didehydroretinol + 2 Oxidized adrenal ferredoxin + 2 H2O (R11952, EC 1.14.19.53). Catalysed by all-trans-retinol 3,4-desaturase: 124116286.
